Coenzyme F0 biosynthesis in Candidatus Syntropharchaeum butanivorans

Class: Cofactor biosynthesis. Proteins placed by automatic annotation (unreviewed entries).

Member: 7,8-didemethyl-8-hydroxy-5-deazariboflavin synthase (EC 4.3.1.32). Genes: cofG (SBU_000030, A0A1F2P5W3)
  5-amino-5-(4-hydroxybenzyl)-6-(D-ribitylimino)-5,6-dihydrouracil + S-adenosyl-L-methionine = 7,8-didemethyl-8-hydroxy-5-deazariboflavin + 5'-deoxyadenosine + L-methionine + NH4(+) + H(+) [RHEA:55204]
